L-tryptophan biosynthesis in Paenibacillus phyllosphaerae

Class: Amino-acid biosynthesis. Proteins placed by automatic annotation (unreviewed entries).

Sub-pathway: L-tryptophan from chorismate
Step 1 of 5: anthranilate synthase (EC 4.1.3.27). Genes: trpE (FHS18_001342, A0A7W5AV13)
  chorismate + L-glutamine = anthranilate + pyruvate + L-glutamate + H(+) [RHEA:21732]
Step 2 of 5: anthranilate phosphoribosyltransferase (EC 2.4.2.18). Genes: trpD (FHS18_001343, A0A7W5AW06)
  N-(5-phospho-beta-D-ribosyl)anthranilate + diphosphate = 5-phospho-alpha-D-ribose 1-diphosphate + anthranilate [RHEA:11768]
Step 3 of 5: phosphoribosylanthranilate isomerase (EC 5.3.1.24). Genes: trpF (FHS18_001345, A0A7W5AV09)
  N-(5-phospho-beta-D-ribosyl)anthranilate = 1-(2-carboxyphenylamino)-1-deoxy-D-ribulose 5-phosphate [RHEA:21540]
Step 4 of 5: indole-3-glycerol-phosphate synthase (EC 4.1.1.48). Genes: trpC (FHS18_001344, A0A7W5AVB8)
  1-(2-carboxyphenylamino)-1-deoxy-D-ribulose 5-phosphate + H(+) = (1S,2R)-1-C-(indol-3-yl)glycerol 3-phosphate + CO2 + H2O [RHEA:23476]
Step 5 of 5: tryptophan synthase (EC 4.2.1.20). Genes: trpB (FHS18_001346, A0A7W5AV14), trpA (FHS18_001347, A0A7W5AV15)
  (1S,2R)-1-C-(indol-3-yl)glycerol 3-phosphate + L-serine = D-glyceraldehyde 3-phosphate + L-tryptophan + H2O [RHEA:10532]
